Vancomycin resistance - Corynebacterium glyciniphilum
KEGG pathway cgy01502
Organism: Corynebacterium glyciniphilum (Prokaryotes > Bacteria > Actinomycetota > Corynebacterium)
Derived from the reference map by orthology, which does not show that the pathway is active here.
Class: Human Diseases > Drug resistance: antimicrobial

Vancomycin (VCM) is a glycopeptide antibiotic agent that inhibits the synthesis of peptidolgycan in the production of bacterial cell walls. It is active in most Gram-positive bacteria and acts by binding to the D-Ala-D-Ala C-terminus of pentapeptide, thus blocking the addition of subunits to the peptidoglycan backbone. The resistance to VCM was first described among enterococci in the late 1980s in Europe. Subsequently, vancomycin-resistant enteococci (VRE) have been observed in many countries. The genes encoding resistance are carried on plasmids that can tranfer themselves from cell to cell and on tranponsons that can jump from plamids to the chromosome. Up to now, at least six resistance operon types are characterized, namely VanA, VanB, VanC, VanD, VanE and VanG. The VanA and VanB operons are detected on plasmids or in the chromosome, whereas the rest are found in the chromosome. In addition, Streptomyces, which is non-pathogenic, non-glycopeptide-producing actinomycete, also shows high-level resistance to VCM. In Streptomyces, novel genes (vanK and vanJ) are characterized with no counterparts found in the resistance clusters of pathogenic bacteria. The expression of vancomycin resistance pathway is induced by the VanS-VanR two component system, and D-Ala-D-Lac or D-Ala-D-Ser dipsipeptides are formed in place of D-Ala-D-Ala dipeptide. Thus, VCM cannot bind to pentadepsipeptide[D-Lac] or pentadepsipeptide[D-Ser]. The D-Ala-D-Lac variation shows high levels of resistance to VCM, especially in VanA type, wheras the D-Ala-D-Ser variation shows low levels of resistance. The modified pepidoglycan can interact with cross-linking enzymes (PBPs), thus cell wall is successfully formed.

## Genes
- ddl (CGLY_07140): D-alanine-D-alanine ligase [K01921; EC 6.3.2.4]
- alr (CGLY_04020): Putative alanine racemase [K01775; EC 5.1.1.1]
- murF (CGLY_09730): UDP-N-acetylmuramoyl-tripeptide-D-alanyl-D-alanine ligase [K01929; EC 6.3.2.10]
- mraY (CGLY_09725): Phospho-N-acetylmuramoyl-pentapeptide-transferase [K01000; EC 2.7.8.13]
- murG (CGLY_09710): MurG transferase [K02563; EC 2.4.1.227]
